Lysine biosynthesis in Saccharomyces cerevisiae S288C
Subsystem of ecYeastGEM_batch (ecModels, model), a genome-scale metabolic model of Saccharomyces cerevisiae S288C. It holds 31 reactions and 15 genes.

- ATP + L-aspartate + 1.2237e-06 prot_P10869 => 4-phospho-L-aspartate + ADP in the cytoplasm. aspartate kinase (No1), encoded by HOM3 [YER052C].
- 4-phospho-L-aspartate + H+ + NADPH + 1.4635e-06 prot_P13663 => L-aspartate 4-semialdehyde + NADP(+) + phosphate in the cytoplasm. aspartate-semialdehyde dehydrogenase (No1), encoded by HOM2 [YDR158W].
- H+ + L-aspartate 4-semialdehyde + NADH + 1.2302e-05 prot_P31116 => L-homoserine + NAD in the cytoplasm. homoserine dehydrogenase (NADH) (No1), encoded by HOM6 [YJR139C].
- H+ + L-aspartate 4-semialdehyde + NADPH + 1.2302e-05 prot_P31116 => L-homoserine + NADP(+) in the cytoplasm. homoserine dehydrogenase (NADP) (No1), encoded by HOM6 [YJR139C].
- 2-oxoglutarate [nucleus] + acetyl-CoA [nucleus] + H2O [nucleus] + 0.00045021 prot_P48570 [cytoplasm] => CoA [nucleus] + H+ [nucleus] + homocitrate [nucleus]. homocitrate synthase (No1), encoded by LYS20 [YDL182W].
- 2-oxoglutarate [mitochondrion] + acetyl-CoA [mitochondrion] + H2O [mitochondrion] + 0.00045021 prot_Q12122 [cytoplasm] => CoA [mitochondrion] + H+ [mitochondrion] + homocitrate [mitochondrion]. homocitrate synthase (No1), encoded by LYS21 [YDL131W].
- homocitrate [mitochondrion] + 0.00011111 prot_P49367 [cytoplasm] => but-1-ene-1,2,4-tricarboxylic acid [mitochondrion] + H2O [mitochondrion]. 2-methylcitrate dehydratase (No1), encoded by LYS4 [YDR234W].
- but-1-ene-1,2,4-tricarboxylic acid + H2O => pmet_r_0542 in the mitochondrion. homoacontinate hydratase (arm), encoded by ACO2 [YJL200C] or LYS4 [YDR234W].
- pmet_r_0542 [mitochondrion] + 0.00037037 prot_P39533 [cytoplasm] => homoisocitrate [mitochondrion]. homoacontinate hydratase (No1), encoded by ACO2 [YJL200C].
- homoisocitrate [mitochondrion] + NAD [mitochondrion] + 1.634e-05 prot_P40495 [cytoplasm] => 2-oxoadipic acid [mitochondrion] + CO2 [mitochondrion] + NADH [mitochondrion]. homoisocitrate dehydrogenase (No1), encoded by LYS12 [YIL094C].
- homoisocitrate => pmet_r_0542_REV in the mitochondrion. homoacontinate hydratase (reversible) (arm), encoded by ACO2 [YJL200C] or LYS4 [YDR234W].
- 2.9551e-10 prot_P39533 [cytoplasm] + pmet_r_0542_REV [mitochondrion] => but-1-ene-1,2,4-tricarboxylic acid [mitochondrion] + H2O [mitochondrion]. homoacontinate hydratase (reversible) (No1), encoded by ACO2 [YJL200C].
- but-1-ene-1,2,4-tricarboxylic acid [mitochondrion] + H2O [mitochondrion] + 0.00011111 prot_P49367 [cytoplasm] => homocitrate [mitochondrion]. 2-methylcitrate dehydratase (reversible) (No1), encoded by LYS4 [YDR234W].
- 0.00011111 prot_P49367 [cytoplasm] + pmet_r_0542_REV [mitochondrion] => but-1-ene-1,2,4-tricarboxylic acid [mitochondrion] + H2O [mitochondrion]. homoacontinate hydratase (reversible) (No2), encoded by LYS4 [YDR234W].
- 0.00011111 prot_P49367 [cytoplasm] + pmet_r_0542 [mitochondrion] => homoisocitrate [mitochondrion]. homoacontinate hydratase (No2), encoded by LYS4 [YDR234W].
- 2-oxoadipic acid + L-glutamate => pmet_r_0018 in the cytoplasm. 2-aminoadipate transaminase (arm), encoded by YER152C or ARO8 [YGL202W] or BNA3 [YJL060W].
- pmet_r_0018 + 1.8038e-07 prot_P10356 => 2-oxoglutarate + L-2-aminoadipate in the cytoplasm. 2-aminoadipate transaminase (No1), encoded by YER152C.
- 2-oxoglutarate + L-phenylalanine + 2.3148e-07 prot_P53090 => keto-phenylpyruvate + L-glutamate in the cytoplasm. phenylalanine transaminase (No1), encoded by ARO8 [YGL202W].
- keto-phenylpyruvate + L-glutamate + 2.3148e-07 prot_P53090 => 2-oxoglutarate + L-phenylalanine in the cytoplasm. phenylalanine transaminase (reversible) (No1), encoded by ARO8 [YGL202W].
- 2-oxoglutarate + L-tryptophan + 7.9365e-07 prot_P53090 => indole-3-pyruvate + L-glutamate in the cytoplasm. tryptophan transaminase (No1), encoded by ARO8 [YGL202W].
- H+ + L-allysine + L-glutamate + NADPH + 8.4748e-07 prot_P38999 => H2O + L-saccharopine + NADP(+) in the cytoplasm. saccharopine dehydrogenase (NADP, L-glutamate forming) (No1), encoded by LYS9 [YNR050C].
- H2O + L-saccharopine + NAD + 1.4775e-05 prot_P38998 => 2-oxoglutarate + H+ + L-lysine + NADH in the cytoplasm. saccharopine dehydrogenase (NAD, L-lysine forming) (No1), encoded by LYS1 [YIR034C].
- 2-oxoglutarate + L-2-aminoadipate => pmet_r_0018_REV in the cytoplasm. 2-aminoadipate transaminase (reversible) (arm), encoded by YER152C or ARO8 [YGL202W] or BNA3 [YJL060W].
- 9.992e-07 prot_P10356 + pmet_r_0018_REV => 2-oxoadipic acid + L-glutamate in the cytoplasm. 2-aminoadipate transaminase (reversible) (No1), encoded by YER152C.
- 3-(4-hydroxyphenyl)pyruvate + L-glutamate + 2.3148e-07 prot_P53090 => 2-oxoglutarate + L-tyrosine in the cytoplasm. tyrosine transaminase (No1), encoded by ARO8 [YGL202W].
- 2-oxoglutarate + L-tyrosine + 5.5556e-07 prot_P53090 => 3-(4-hydroxyphenyl)pyruvate + L-glutamate in the cytoplasm. tyrosine transaminase (reversible) (No1), encoded by ARO8 [YGL202W].
- 9.992e-07 prot_P53090 + pmet_r_0018_REV => 2-oxoadipic acid + L-glutamate in the cytoplasm. 2-aminoadipate transaminase (reversible) (No2), encoded by ARO8 [YGL202W].
- 3.6216e-05 prot_P47039 + pmet_r_0018_REV => 2-oxoadipic acid + L-glutamate in the cytoplasm. 2-aminoadipate transaminase (reversible) (No3), encoded by BNA3 [YJL060W].
- ATP + H+ + L-2-aminoadipate + NADPH + 6.6613e-06 prot_P07702 + 6.6613e-06 prot_P50113 => AMP + diphosphate + L-allysine + NADP(+) in the cytoplasm. L-aminoadipate-semialdehyde dehydrogenase (NADPH) (No1), encoded by LYS2 [YBR115C] and LYS5 [YGL154C].
- pmet_r_0018 + 2.3148e-07 prot_P53090 => 2-oxoglutarate + L-2-aminoadipate in the cytoplasm. 2-aminoadipate transaminase (No2), encoded by ARO8 [YGL202W].
- pmet_r_0018 + 1.8038e-07 prot_P47039 => 2-oxoglutarate + L-2-aminoadipate in the cytoplasm. 2-aminoadipate transaminase (No3), encoded by BNA3 [YJL060W].

Genes: YER152C, ARO8, BNA3, LYS4, HOM3, HOM2, ACO2, LYS20, LYS12, HOM6, LYS2, LYS5, LYS1, LYS9, LYS21